A KEGG organism pathway
Organism: Duganella dendranthematis (Prokaryotes > Bacteria > Betaproteobacteria > Duganella)
Projected from a reference pathway through KEGG orthologs, so not all of it need apply to this organism.

Reactions:
Hydrogen selenide => Selenophosphoric acid. ATP + Hydrogen selenide + H2O <=> AMP + Selenophosphoric acid + Orthophosphate (R03595, EC 2.7.9.3). Catalysed by selenide, water dikinase: selD (HH213_21570).
L-Seryl-tRNA(Sec) + Selenophosphoric acid => L-Selenocysteinyl-tRNA(Sec). L-Seryl-tRNA(Sec) + Selenophosphoric acid <=> L-Selenocysteinyl-tRNA(Sec) + Orthophosphate (R08219, EC 2.9.1.1). Catalysed by L-seryl-tRNA(Ser) seleniumtransferase: HH213_01740.
Selenate => Adenylyl selenate. ATP + Selenate <=> Diphosphate + Adenylyl selenate (R04929, EC 2.7.7.4). Catalysed by sulfate adenylyltransferase subunit 1: HH213_19775; sulfate adenylyltransferase subunit 2: cysD (HH213_19780).
Se-Methyl-L-selenocysteine => Methaneselenol. Se-Methyl-L-selenocysteine + H2O <=> Pyruvate + Ammonia + Methaneselenol (R09366, EC 4.4.1.1). Catalysed by cystathionine gamma-lyase: HH213_23720.
L-Selenocystathionine => Selenohomocysteine. L-Selenocystathionine + H2O <=> Selenohomocysteine + Ammonia + Pyruvate (R04941, EC 4.4.1.13). Catalysed by cysteine-S-conjugate beta-lyase: HH213_24245.
Selenohomocysteine => L-Selenomethionine. Selenohomocysteine + 5-Methyltetrahydropteroyltri-L-glutamate <=> L-Selenomethionine + Tetrahydropteroyltri-L-glutamate (R09365, EC 2.1.1.13, 2.1.1.14). Catalysed by 5-methyltetrahydrofolate--homocysteine methyltransferase: metH (HH213_15345); 5-methyltetrahydropteroyltriglutamate--homocysteine methyltransferase: metE (HH213_11840).
L-Selenomethionine => Methaneselenol. L-Selenomethionine + H2O <=> Methaneselenol + Ammonia + 2-Oxobutanoate (R04770, EC 4.4.1.1). Catalysed by cystathionine gamma-lyase: HH213_23720.
L-Selenomethionine => Selenomethionyl-tRNA(Met). ATP + L-Selenomethionine + tRNA(Met) <=> AMP + Diphosphate + Selenomethionyl-tRNA(Met) (R04773, EC 6.1.1.10). Catalysed by methionyl-tRNA synthetase: metG (HH213_00765).
Selenite => Hydrogen selenide. Hydrogen selenide + 3 NADP+ + 3 H2O <=> Selenite + 3 NADPH + 5 H+ (R03596, EC 1.8.1.9). Catalysed by thioredoxin reductase (NADPH): HH213_17450, HH213_19095, trxB (HH213_21225), HH213_22145, HH213_26185.
Methylselenic acid => Methaneselenol. 2 NADPH + 2 H+ + Methylselenic acid <=> 2 NADP+ + 2 H2O + Methaneselenol (R09372, EC 1.8.1.9). Catalysed by thioredoxin reductase (NADPH): HH213_17450, HH213_19095, trxB, HH213_22145, HH213_26185.

The pathway described above: Selenocompound metabolism - Duganella dendranthematis
KEGG pathway dug00450
Class: Metabolism > Metabolism of other amino acids
